Organism: Homo sapiens

Components:
1. SPTB (Spectrin beta chain, erythrocytic, UniProt P11277)
2. IL4R (Interleukin-4 receptor subunit alpha, UniProt P24394)
3. IL13 (Interleukin-13, UniProt P35225)
4. IL13RA1 (Interleukin-13 receptor subunit alpha-1, UniProt P78552)

hu.MAP: huMAP3_02936.1
Evidence: machine learning method evidence used in automatic assertion (ECO:0008004)

Complex: Predicted complex IL13-IL13RA1-IL4R-SPTB
Complex Portal accession: CPX-18978